EMBL GEMs Amycolatopsis australiensis DSM 44671, a genome-scale metabolic model of Amycolatopsis australiensis DSM 44671: subsystems with one or two reactions
The model file names no subsystems; reactions are grouped by the subsystem or pathway that their identifiers have in BiGG, VMH, KEGG or MetaCyc, so a group may be only a fragment of its pathway.

1. Dehydrogluconokinase, EC 2.7.1.13
   ATP + 2 H+ + 2-Dehydro-D-gluconate → ADP + 6-Phospho-2-dehydro-D-gluconate  (cytosol)
   Genes: WP_072482329.1
2. Phosphogluconate 2 dehydrogenase, EC 1.1.1.43
   NADPH + 6-Phospho-2-dehydro-D-gluconate ⇌ 6-Phospho-D-gluconate + 2 H+ + NADP+  (cytosol)
   Genes: WP_072481051.1
Subsystem: Glycolysis

1. 3-oxoadipyl-CoA thiolase, EC 2.3.1.174
   CoA + 3-Oxoadipyl-CoA → Acetyl-CoA + Succinyl-CoA  (cytosol)
   Genes: WP_072478387.1 or WP_072481047.1
Subsystem: Benzoate degradation

1. 4-Aminobutyraldehyde:NAD+ oxidoreductase, EC 1.2.1.3
   4-Aminobutanal + H2O + NADP+ → 4-Aminobutanoate + 2 H+ + NADPH  (cytosol)
   Genes: WP_072476257.1
Subsystem: Urea cycle and metabolism of amino groups

1. Phosphoacetylglucosamine mutase, EC 5.4.2.3
   N-Acetyl-D-glucosamine 6-phosphate ⇌ N-Acetyl-D-glucosamine 1-phosphate  (cytosol)
   Genes: WP_072474731.1
Subsystem: Aminosugars metabolism

1. Adenosine kinase
   Adenosine + GTP → AMP + GDP + H+  (cytosol)
   Genes: WP_072482397.1
2. Adenosine kinase
   Adenosine + DGTP → AMP + DGDP + H+  (cytosol)
   Genes: WP_072482397.1
Subsystem: Purine synthesis

1. Acetamide transport, extracellular
   Acetamide [extracellular space] ⇌ Acetamide [cytosol]
Subsystem: Transport of unknown mechanism

1. 4 amino 5 hydroxymethyl 2 methylpyrimidine synthetase
   5-amino-1-(5-phospho-D-ribosyl)imidazole + 2 H+ → 4-Amino-5-hydroxymethyl-2-methylpyrimidine + Glycolaldehyde + Phosphate  (cytosol)
   Genes: WP_072475981.1
Subsystem: Thiamine metabolism

1. 4 amino 5 hydroxymethyl 2 methylpyrimidine synthetase
   5-amino-1-(5-phospho-D-ribosyl)imidazole + H2O → 4-Amino-5-hydroxymethyl-2-methylpyrimidine + Glycolaldehyde + 0.5 O2 + Phosphate  (cytosol)
   Genes: WP_072475981.1
2. Biotin synthase, EC 2.8.1.6
   Dethiobiotin + 2 Sulfur → Biotin + H+ + Hydrogen sulfide  (cytosol)
   Genes: WP_072478043.1
Subsystem: Coenzymes and prosthetic groups

1. Phosphoribosylaminoimidazole carboxylase, EC 4.1.1.21
   5-amino-1-(5-phospho-D-ribosyl)imidazole + CO2 ⇌ 5-amino-1-(5-phospho-D-ribosyl)imidazole-4-carboxylate + H+  (cytosol)
   Genes: (WP_072474517.1 and WP_072474518.1) or (WP_072474518.1 and WP_072476465.1)
Subsystem: IMP Biosynthesis

1. L-alanine dehydrogenase, EC 1.4.1.1
   L-Alanine + H2O + NAD+ → H+ + NADH + Ammonium + Pyruvate  (cytosol)
   Genes: WP_072476519.1
2. Ornithine transacetylase, EC 2.3.1.35
   N2-Acetyl-L-ornithine + L-Glutamate ⇌ N-Acetyl-L-glutamate + Ornithine  (cytosol)
   Genes: WP_072480086.1 or WP_072480473.1
Subsystem: Amino Acid Metabolism

1. Alcohol dehydrogenase Propanal, EC 1.1.1.202
   H+ + NADH + Propanal ⇌ NAD+ + 1-Propanol  (cytosol)
   Genes: WP_072479775.1
2. Methylmalonate-semialdehyde dehydrogenase (propanol), EC 1.2.1.87
   CoA + NAD+ + Propanal ⇌ H+ + NADH + Propanoyl-CoA  (cytosol)
   Genes: WP_072477497.1
Subsystem: 1 2 Propanediol Catabolism

1. S-adenosylmethione:2-demthylmenaquinone methyltransferase (menaquinone 8)
   2-Demethylmenaquinone 8 + S-Adenosyl-L-methionine + H+ → S-Adenosyl-L-homocysteine + Menaquinol 8  (cytosol)
   Genes: WP_072474878.1
Subsystem: Ubiquinone Biosynthesis

1. Arginase, EC 3.5.3.1
   L-Arginine + H2O → Ornithine + Urea  (cytosol)
   Genes: WP_072482433.1
Subsystem: Urea cycle/amino group metabolism

1. Betaine-aldehyde dehydrogenase, EC 1.2.1.8
   Betaine aldehyde + H2O + NAD+ → Glycine betaine + 2 H+ + NADH  (cytosol)
   Genes: WP_072475275.1 or WP_072476867.1
2. Glycine-cleavage complex, EC 1.4.4.2
   Glycine + H+ + Lipoylprotein → CO2 + S Aminomethyldihydrolipoylprotein  (cytosol)
   Genes: WP_072481084.1
Subsystem: Glycine, serine and threonine metabolism

1. Betaine-aldehyde dehydrogenase, EC 1.2.1.8
   Betaine aldehyde + H2O + NADP+ → Glycine betaine + 2 H+ + NADPH  (cytosol)
   Genes: WP_072475275.1 or WP_072476867.1
Subsystem: Alternate Carbon and Nitrogen source, Amines and Polyamines Metabolism

1. R R  butanediol dehydrogenase, EC 1.1.1.4
   NAD+ + R R 2 3 Butanediol ⇌ H+ + NADH + R Acetoin  (cytosol)
   Genes: WP_072474616.1
2. HCO3 equilibration reaction, EC 4.2.1.1
   CO2 + H2O ⇌ H+ + Bicarbonate  (cytosol)
   Genes: WP_072475861.1 or WP_072476633.1 or WP_072480767.1 (can also be spontaneous)
Subsystem: Butanoate metabolism

1. Dihydroneopterin aldolase
   Dihydroneopterin → Glycolaldehyde + 2 Amino 4 hydroxy 6 hydroxymethyl 7 8 dihydropteridine  (cytosol)
Subsystem: Folate biosynthesis

1. DHORD3, EC 1.3.3.1
   (S)-Dihydroorotate + Menaquinone 6 ⇌ Orotate + Menaquinol 6  (cytosol)
   Genes: WP_072477810.1
Subsystem: UTP/CTP de novo Synthesis

1. Endoglucanase (beta-1,4 glc) (extracellular)
   124 H2O + Celluose (n=500 repeating units, beta-1,4 glc) → 125 Cellulose (n=4 repeating units)  (extracellular space)
   Genes: WP_072478595.1
Subsystem: Cellulose Metabolism

1. Formate dehydrogenase, EC 1.2.1.2
   Formate + NAD+ → CO2 + NADH  (cytosol)
   Genes: WP_072477415.1 and WP_072477418.1
Subsystem: Methane metabolism

1. Formate Dehydrogenase(Ferredoxin dependent)
   CO2 + H+ + Ferredoxin (reduced form 4:2) → Formate + Ferredoxin (oxidized form 4:2)  (cytosol)
   Genes: WP_072475516.1 or WP_072482043.1
Subsystem: Wood Ljungadhl Pathway

1. Ferredoxin---NADP+ reductase, EC 1.18.1.2
   H+ + NADP+ + 2 Reduced ferredoxin ⇌ NADPH + 2 Oxidized ferredoxin  (cytosol)
Subsystem: Photosynthesis

1. FRDO, EC 1.18.1.2
   NADP+ + Reduced ferredoxin ⇌ H+ + NADPH + Oxidized ferredoxin  (cytosol)
   Genes: WP_072474856.1 and WP_072477322.1
Subsystem: Respiratory chain

1. Glycine cleavage complex, EC 2.1.2.10
   5,6,7,8-Tetrahydrofolate + S Aminomethyldihydrolipoylprotein → 5,10-Methylenetetrahydrofolate + Ammonium + Dihydrolipolprotein  (cytosol)
   Genes: WP_072481083.1 or (WP_072478753.1 and WP_072481083.1)
Subsystem: One carbon pool by folate

1. Glycolate oxidase, EC 1.1.3.15
   Glycolate + O2 → Glyoxylate + Hydrogen peroxide  (cytosol)
   Genes: WP_072475532.1 or WP_072481925.1
2. Glyoxylate oxidase
   Glyoxylate + H2O + NAD+ → 2 H+ + NADH + Oxalate  (cytosol)
   Genes: WP_072474606.1 or WP_072476257.1
Subsystem: Glyoxylate and dicarboxylate metabolism

1. Glyoxalase I; Ni-dependent, EC 4.4.1.5
   (R)-S-Lactoylglutathione ⇌ Reduced glutathione + Methylglyoxal  (cytosol)
   Genes: WP_072475932.1
Subsystem: Calvin cycle/Pentose phosphate pathway

1. Glutathione peridoxase, EC 1.11.1.9
   2 Reduced glutathione + Hydrogen peroxide → Oxidized glutathione + 2 H2O  (cytosol)
   Genes: WP_072481220.1
2. 5-Oxoproline amidohydrolase (ATP-hydrolysing) (ir), EC 3.5.2.9
   ATP + 2 H2O + 5-Oxoproline → ADP + L-Glutamate + H+ + Phosphate  (cytosol)
   Genes: WP_072480279.1 or WP_072480280.1
Subsystem: Glutathione metabolism

1. 3-hydroxycinnamic acid transport via proton symport, reversible
   3-hydroxycinnamic acid [extracellular space] + H+ [extracellular space] ⇌ 3-hydroxycinnamic acid [cytosol] + H+ [cytosol]
   Genes: WP_084743113.1
2. 3-(3-hydroxyphenyl)propionate transport via proton symport, reversible
   3-(3-hydroxy-phenyl)propionate [extracellular space] + H+ [extracellular space] ⇌ 3-(3-hydroxy-phenyl)propionate [cytosol] + H+ [cytosol]
   Genes: WP_084743113.1
Subsystem: Putative Transporters

1. Hydroxymethylglutaryl-CoA lyase, EC 4.1.3.4
   Hydroxymethylglutaryl CoA → Acetoacetate + Acetyl-CoA  (cytosol)
   Genes: WP_072474535.1
Subsystem: Terpenoid backbone biosynthesis

1. Ferredoxin NADPH linked hydrogenase
   2 H2 + NADP+ + Ferredoxin (oxidized form 4:2) ⇌ 3 H+ + NADPH + Ferredoxin (reduced form 4:2)  (cytosol)
2. Succinate dehydrogenase cytochrome b
   FADH2 + Ubiquinone → FAD + Ubiquinol  (cytosol)
   Genes: WP_072476156.1
Subsystem: Energy Metabolism

1. B-ketoacyl synthetase (palmitate, n-C16:0), EC 2.3.1.85
   Acetyl-CoA + 20 H+ + 7 Malonyl-CoA + 14 NADPH → 7 CO2 + 8 CoA + 6 H2O + Hexadecanoate (n-C16:0) + 14 NADP+  (cytosol)
   Genes: WP_072478127.1 and WP_072478169.1
Subsystem: Fatty acid elongation

1. Potassium transport out via proton antiport
   Potassium [cytosol] + H+ [extracellular space] → H+ [cytosol] + Potassium [extracellular space]
   Genes: WP_072480056.1
2. Nitrite transport, extracellular
   Nitrite [cytosol] → Nitrite [extracellular space]
   Genes: WP_072481662.1
Subsystem: Channel-type facilitator

1. Laminaribiase
   H2O + Laminaribiose → 2 D-Glucose  (cytosol)
   Genes: WP_072475940.1 or WP_072479100.1
2. Laminarinase (extracellular)
   14 H2O + Laminarin (n=30 repeat units, beta -1,3 glc) → 15 Laminaribiose  (extracellular space)
   Genes: WP_072476146.1
Subsystem: Laminarine Metabolism

1. Myo Inositol 1 phosphate synthase, EC 5.5.1.4
   D-Glucose 6-phosphate → 1D-myo-Inositol 1-phosphate  (cytosol)
   Genes: WP_072475003.1 or WP_072475391.1
Subsystem: Inositol phosphate metabolism

1. Methylmalonate-semialdehyde dehydrogenase (malonic semialdehyde), EC 1.2.1.27
   CoA + Malonate semialdehyde + NAD+ → Acetyl-CoA + CO2 + NADH  (cytosol)
   Genes: WP_072477497.1 or WP_072477916.1
Subsystem: Inositol Metabolism

1. Mannitol dehydrogenase (fructose), EC 1.1.1.67
   NAD+ + D-Mannitol → D-Fructose + H+ + NADH  (cytosol)
   Genes: WP_072474616.1
2. Mannitol dehydrogenase, EC 1.1.1.255
   NAD+ + D-Mannitol ⇌ H+ + D-Mannose + NADH  (cytosol)
   Genes: WP_072474616.1
Subsystem: Mannitol Metabolism

1. MOTS
   Maltoheptaose → Maltooligosyltrehalose  (cytosol)
   Genes: WP_072480422.1
2. MOTH
   H2O + Maltooligosyltrehalose → Maltopentaose + Trehalose  (cytosol)
   Genes: WP_072480421.1
Subsystem: Sugar Metabolism

1. Nicotinate-mononucleotide adenylyltransferase, EC 6.3.5.1
   ATP + Deamino-NAD+ + L-Glutamine + H2O → AMP + L-Glutamate + H+ + NAD+ + Diphosphate  (cytosol)
   Genes: WP_072481586.1
2. Nicotinamide ribonucleotide phosphohydrolase, EC 3.1.3.5
   H2O + NMN → Phosphate + N Ribosylnicotinamide C11H15N2O5  (cytosol)
Subsystem: NAD Metabolism

1. NAPRTase, EC 2.4.2.11
   H+ + Nicotinate + 5-Phospho-alpha-D-ribose 1-diphosphate → Nicotinate D-ribonucleotide + Diphosphate  (cytosol)
   Genes: WP_072476730.1
Subsystem: Nicotinate and nicotinamide metabolism

1. Ammomnium proton dissociation
   H+ + Ammonia ⇌ Ammonium  (cytosol)
   Genes: none (spontaneous)
Subsystem: Other

1. Nucleoside-triphosphatase (ATP), EC 3.6.4.9
   ATP + H2O → ADP + H+ + Phosphate  (cytosol)
   Genes: WP_072475494.1 or WP_072476490.1 or WP_072481874.1
2. ATP maintenance requirement, EC 3.6.1.15, 3.6.1.3, 3.6.1.5
   ATP + H2O → ADP + H+ + Phosphate  (cytosol)
   Genes: none (spontaneous)
Subsystem: Biomass and maintenance functions

1. Oxalate decarboxylase, EC 4.1.1.2
   H+ + Oxalate → CO2 + Formate  (cytosol)
Subsystem: Photorespiration/Glyoxylate Degredation

1. Pyruvate dehydrogenase (lipoamide), EC 1.2.4.1
   H+ + Pyruvate + Lipoamide → CO2 + S-Acetyldihydrolipoamide  (cytosol)
   Genes: WP_072477175.1 or (WP_072476857.1 and WP_072476858.1)
2. Pyruvate dehydrogenase (dihydrolipoamide) reversible, EC 2.3.1.12
   CoA + S-Acetyldihydrolipoamide ⇌ Acetyl-CoA + Dihydrolipoamide  (cytosol)
   Genes: WP_072476859.1
Subsystem: Gluconeogenesis

1. Polyphosphate kinase
   ATP + Diphosphate → ADP + Inorganic triphosphate  (cytosol)
   Genes: WP_072480346.1 or WP_072481149.1
2. Polyphosphate kinase
   ATP + Phosphate → ADP + Diphosphate  (cytosol)
   Genes: WP_072480346.1
Subsystem: Respiration

1. 4'-Phosphopantothenate:L-cysteine ligase, EC 6.3.2.5
   D-4'-Phosphopantothenate + ATP + L-Cysteine → N-((R)-4-Phosphopantothenoyl)-L-cysteine + AMP + H+ + Diphosphate  (cytosol)
   Genes: WP_072480290.1
Subsystem: CoA Biosynthesis

1. Pyridoxine oxidase, EC 1.4.3.5
   O2 + Pyridoxine → Hydrogen peroxide + Pyridoxal  (cytosol)
   Genes: WP_072474723.1 or WP_072476094.1
Subsystem: Vitamin B6 metabolism

1. Pyridoxal oxidase, EC 1.4.3.5
   2 Hydrogen peroxide + Pyridoxamine → 2 H2O + Ammonium + 0.5 O2 + Pyridoxal  (cytosol)
   Genes: WP_072476094.1
Subsystem: Pyridoxine Metabolism

1. Sulfate adenylyltransferase, EC 2.7.7.4
   ATP + H+ + Sulfate → Adenosine 5'-phosphosulfate + Diphosphate  (cytosol)
   Genes: WP_072477986.1 and WP_072477987.1
Subsystem: Nucleotides

1. D sorbitol transport in via proton symport
   H+ [extracellular space] + D-Sorbitol [extracellular space] → H+ [cytosol] + D-Sorbitol [cytosol]
Subsystem: Secondary transporters

1. SHCHCS
   Isochorismate + Succinic semialdehyde → 2-Succinyl-6-hydroxy-2,4-cyclohexadiene-1-carboxylate + Pyruvate  (cytosol)
   Genes: WP_072481757.1
2. SHCHF2
   Fe2+ + Sirohydrochlorin 2 → 2 H+ + Siroheme  (cytosol)
   Genes: WP_072478746.1
Subsystem: Cofactor Metabolism

1. Succinyl-coA reductase (NADPH), EC 1.2.1.76
   H+ + NADPH + Succinyl-CoA ⇌ CoA + NADP+ + Succinic semialdehyde  (cytosol)
   Genes: WP_084743255.1
Subsystem: Oxidoreduction of electron transfer metabolites

1. Hydrogen peroxide reductase (thioredoxin), EC 1.11.1.16
   Hydrogen peroxide + Reduced thioredoxin → 2 H2O + Oxidized thioredoxin  (cytosol)
   Genes: WP_072481220.1 or (WP_072475336.1 and WP_072476743.1) or (WP_072476743.1 and WP_072478756.1) or (WP_072476743.1 and WP_072480358.1)
Subsystem: Cofactor and Prosthetic Group Metabolism

1. Tryptophan transaminase, EC 2.6.1.27
   2-Oxoglutarate + L-Tryptophan ⇌ L-Glutamate + Indolepyruvate  (cytosol)
   Genes: WP_072475279.1 or WP_072475334.1 or WP_072480897.1 or WP_084742743.1 or WP_084742883.1
Subsystem: Tryptophan metabolism

1. UDP-N-acetyl-D-glucosamine 2-epimerase (Hydrolysis), EC 5.1.3.7
   H2O + UDP-N-acetyl-D-glucosamine → N-Acetyl-D-mannosamine + H+ + UDP  (cytosol)
   Genes: WP_072474712.1 or WP_072475714.1 or WP_084742960.1
Subsystem: Aminosugar metabolism